# RNA processing > RNA modification > tRNA methylation > TRM7-TRM732/TRM734 tRNA cytidine/guanosine-methyltransferase complex > component TRM7

Organism: Vanilla planifolia
Source: MapMan bin assignment (PLAZA 5.0)

Genes assigned to this bin (1):
- HPP92_006987

Identifier: 16.5.7.2.1
Parent bin: RNA processing > RNA modification > tRNA methylation > TRM7-TRM732/TRM734 tRNA cytidine/guanosine-methyltransferase complex
